A KEGG organism pathway
Organism: Bradyrhizobium yuanmingense CB1024 (Prokaryotes > Bacteria > Alphaproteobacteria > Hyphomicrobiales)
Genes are placed on KEGG's reference pathway by orthology. The organism may not use every step.
Only part of this genome's gene assignments is listed here.

Reactions:
- GDP-mannose => GDP-4-dehydro-6-deoxy-D-mannose. GDP-mannose <=> GDP-4-dehydro-6-deoxy-D-mannose + H2O (R00888, EC 4.2.1.47). Catalysed by GDPmannose 4,6-dehydratase: gmd (N2605_04855), gmd (N2605_28300).
- D-Glyceraldehyde 3-phosphate <=> Glycerone phosphate (R01015, EC 5.3.1.1). Catalysed by triosephosphate isomerase (TIM): tpiA (N2605_18215).

Name of this pathway: Fructose and mannose metabolism - Bradyrhizobium yuanmingense CB1024
KEGG pathway byu00051
Class: Metabolism > Carbohydrate metabolism
